IL7 signaling
Danio rerio pathway, WikiPathways WP205
This pathway was inferred from Homo sapiens pathway WP205.gpml (WP205_r142067) with a 81.0% conversion rate.
Classified as: interleukin-7 signaling pathway; Interleukin mediated signaling pathway

Interleukin-7 (IL-7) was discovered in the year 1988 as a factor that enhanced the growth of murine B-cell precursors in bone marrow culture system. It was also known as lymphopoietin 1and pre-B cell factor. IL-7 plays an important role in the development of B and T cells in mouse and T cells in humans. It is also essential for mature and naive T-cell's survival and proliferation. Human IL-7 gene maps to chromosome 8 and is about 72kb in length. The protein encoded by this gene is 177 amino acids in length with a molecular weight of 20 kDa. The active form of IL-7 in humans is a glycoprotein of 25 kDa. In humans IL-7 has been shown to be produced from intestinal epithelial cells, keratinocytes , hepatic tissues, peripheral blood dendritic cells, follicular dendritic cells, endothelial cells, smooth muscle cells and fibroblasts. The IL-7 receptor consists of IL-7 receptor alpha chain (IL-7Rα) and a common gamma chain (γc). The gamma chain is also shared by IL-2, IL-4, IL-9, IL-15 and IL-21 receptors. The signaling pathways activated upon IL-7 binding to the receptor complex are JAK-STAT, PI-3 kinase and Src kinase pathways. JAK3, a protein tyrosine kinase is constitutively associated with the carboxy-terminal region of the gamma chain. Studies in mice lacking JAK3 have shown that it is required for transducing γc dependent signals. Mutations in JAK3 and γc have been shown to be associated with the autosomal recessive form of T-B + SCID. JAK1, another protein tyrosine kinase is associated with IL-7Rα chain and is activated upon IL-7 binding. JAK1 deficient mice shows severely impaired thymic development and no hematopoietic colony formation in response to IL-7. IL-7 would first bind to IL-7Rα and then associates with the gamma chain, bringing their intracellular domains bearing JAK1 and JAK3 together. JAK3 phosphorylates IL-7Rα chain creating docking sites for the transcription factors, STAT1, STAT3, and STAT5. JAK1 and JAK3 phosphorylate these STAT molecules and induces their dimerization and translocation to the nucleus where they activate specific target genes. PTK2B, a protein tyrosine kinase has been shown to be associated with JAK1 and plays an important role in the survival of thymocyte cell line. The enzymatic activity and its phosphorylation are highly induced by IL-7. PI-3 kinase pathway is also activated by IL-7 and this pathway is essential for the survival and proliferation of human T cell precursors. PI-3 kinase interacts with IL-7Rα upon IL-7 stimulation and activates its downstream target, AKT and its activation is mediated by γc. AKT in turn activates GSK3 beta and Bad, the death protein. Survival of pro T-cell survival by regulating Bad via PI3 kinase/AKT pathway is mediated by IL-7. IL-7 also mediates the downregulation of cyclin-dependent kinase inhibitor 1B through the PI-3 kinase pathway and this effect is required for cell proliferation. IL-7 also induces the phosphorylation of a Src kinase family member, Fyn which is constitutively associated with IL7RA. In addition, IL-7 induces phosphorylation of MAPK family members including MAPK1 and MAPK3.

Please access this pathway at NetSlim database.

If you use this pathway, please cite following paper:
Kandasamy, K., Mohan, S. S., Raju, R., Keerthikumar, S., Kumar, G. S. S., Venugopal, A. K., Telikicherla, D., Navarro, J. D., Mathivanan, S., Pecquet, C., Gollapudi, S. K., Tattikota, S. G., Mohan, S., Padhukasahasram, H., Subbannayya, Y., Goel, R., Jacob, H. K. C., Zhong, J., Sekhar, R., Nanjappa, V., Balakrishnan, L., Subbaiah, R., Ramachandra, Y. L., Rahiman, B. A., Prasad, T. S. K., Lin, J., Houtman, J. C. D., Desiderio, S., Renauld, J., Constantinescu, S. N., Ohara, O., Hirano, T., Kubo, M., Singh, S., Khatri, P., Draghici, S., Bader, G. D., Sander, C., Leonard, W. J. and Pandey, A. (2010). NetPath: A public resource of curated signal transduction pathways.  Genome Biology . 11:R3.

Proteins on this pathway have targeted assays available via the CPTAC Assay Portal

Interactions (the order is not curated; it follows the arrows of the diagram):
1. il2rga -> JAK3 {P} (IL-7 stimulation leads to tyrosine phosphorylation of JAK3 and its association with the common gamma chain.)
2. ptk2bb {P} -> jak1 {P} (PYK2 is constitutively associated with JAK1 and the stimulation of IL-7 receptor induces the phosphorylation of PYK2 in D1 cells.)
3. jak1 {P} -> stat5a {P} (IL-7 stimulates the binding of intracellular domain of IL7 receptor alpha chain to JAK1 followed by tyrosine phosphorylation of STAT5A at Tyr 694 in various cell lines such as D1 cells, murine CT6 cells and NAG8/7 cells.)
4. jak1 {P} -> stat5a {P}
5. stat5a {P} -> stat5a {P} + stat5a [nucleus] (IL-7 stimulation induces the tyrosine phosphorylation of STAT5A and STAT5B leading to their heterodimerisation in human peripheral blood T lymphoblasts.)
6. pik3r2 -> LO018430.2 {P} (dashed line)
7. LO018430.2 {P} -> BAD {P} (dashed line)
8. LO018430.2 {P} -> gsk3ba (IL-7 stimulates the phosphorylation and activation of AKT1 which phosphorylates GSK3-beta at Ser 9 in TAIL7 cells.)
9. map2k2a {P} -> mapk1 {P} (dashed line; IL-7 stimulates the phosphorylation of ERK1 and ERK2 in TAIL-7, murine pBCR and YT5 cells.)
10. stat5a [nucleus] drives transcription or translation of bcl2l1 RNA [nucleus]
11. stat5a [nucleus] drives transcription or translation of ccnd1 RNA [nucleus]
12. stat5a [nucleus] drives transcription or translation of mycb RNA [nucleus]
13. stat5a [nucleus] drives transcription or translation of IL2RA RNA [nucleus]

Genes and proteins (22): fyna, map2k1, bcl2l1, ptk2bb, cdkn1bb, stat5a, ccnd1, map2k2a, mycb, gsk3ba, pik3r2, il2rga, mapk3, jak1, il7, il7r, stat3, mapk1, LO018430.2, jak3, pik3r1, stat1a

Diagram labels: Legend; Protein; mRNA; Enzyme complex; Protein - protein dissociation; Leads to through unknown mechanism; Negative regulation of gene expression; Auto catalysis
Notes on components:
- ptk2bb {P}: IL-7 stimulation induces the phosphorylation of PTK2B in human chondrocytes.
- stat5a {P}: IL-7 stimulation induces phosphorylation and nuclear transport of STAT5A in human peripheral blood T lymphoblasts.
- stat5a {P}: IL-7 stimulation leads to phosphorylation of STAT5B in CD8 T cells and human peripheral blood T lymphoblasts respectively.
- jak1 {P}: IL-7 stimulation induces tyrosine phosphorylation of the kinase JAK1 in human thymocytes
- IL7R: The common gamma chain augments IL-7 binding affinity and internalization of IL-7, which may explain the defects in X-linked severe combined immunodeficiency.
- stat3 {P}: IL7 stimulation induces increased phosphorylation of STAT3 in normal human chondrocytes and T lymphoblasts.
- JAK3 {P}: IL7 stimulation induces increased phosphorylation of JAK3 in normal human chondrocytes and thymocytes.
- stat1a {P}: IL-7 stimulation leads to tyrosine phosphorylation of STAT1 in human CD4 T cells and murine YT-5 cells
References:
- Kandasamy K et al. (2010) NetPath: a public resource of curated signal transduction pathways. Genome Biol. PMID 20067622